# Cell wall organisation > cell wall hydroxycinnamic acids

Organism: Oryza sativa ssp. indica
Source: MapMan bin assignment (PLAZA 5.0)

Cell wall organisation > cell wall hydroxycinnamic acids > hydroxycinnamaldehyde dehydrogenase (2):
- OsR498G0612870300.01
- OsR498G0101443900.01

Identifier: 21.5
Parent bin: Cell wall organisation
Child terms with annotated genes: Cell wall organisation > cell wall hydroxycinnamic acids > hydroxycinnamaldehyde dehydrogenase (2)
